adenosylcobalamin biosynthesis II (aerobic) in Penicillium vulpinum
Subsystem of Pvulpinum (Penicillium-GEMs), a genome-scale metabolic model of Penicillium vulpinum. It holds 8 reactions and 5 genes.
The model file names no subsystems; reactions are grouped by the subsystem or pathway that their identifiers have in BiGG, VMH, KEGG or MetaCyc, so a group may be only a fragment of its pathway.

- ATP + a tRNAglu + L-glutamate => AMP + diphosphate + an L-glutamyl-[tRNAGlu] in the CCO-CYTOSOL. no name GLURS-ENZRXN, encoded by PENSP8T00000002800.
- (S)-4-amino-5-oxopentanoate => 5-aminolevulinate in the CCO-CYTOSOL. no name GSAAMINOTRANS-ENZRXN, encoded by PENSP8T00000004150.
- 2 5-aminolevulinate => 2 H2O + porphobilinogen + H+ in the CCO-CYTOSOL. no name ENZRXN-11916, encoded by PENSP8T00000007121.
- H2O + 4 porphobilinogen => 4 ammonium + preuroporphyrinogen in the CCO-CYTOSOL. no name OHMETHYLBILANESYN-ENZRXN, encoded by PENSP8T00000003764.
- preuroporphyrinogen => H2O + uroporphyrinogen-III in the CCO-CYTOSOL. no name ENZRXN66-1613, no gene assigned.
- S-adenosyl-L-methionine + uroporphyrinogen-III => H+ + precorrin-1 + S-adenosyl-L-homocysteine in the CCO-CYTOSOL. SirA, encoded by PENSP8T00000005942.
- S-adenosyl-L-methionine + precorrin-1 => precorrin-2 + S-adenosyl-L-homocysteine in the CCO-CYTOSOL. uroporphyrin-III C-methyltransferase (incorrect), encoded by PENSP8T00000005942.
- ATP + riboflavin => FMN + H+ + ADP in the CCO-CYTOSOL. no name ENZRXNQT-6167, no gene assigned.